Amino sugar and nucleotide sugar metabolism - Evansella cellulosilytica
KEGG pathway bco00520
Organism: Evansella cellulosilytica (Prokaryotes > Bacteria > Bacilli > Evansella)
Derived from the reference map by orthology, which does not show that the pathway is active here.
Class: Metabolism > Glycan biosynthesis and metabolism

[UDP-MurNAc biosynthesis, Fru-6P => UDP-MurNAc (module M00995, complete in this genome)]
1. D-Fructose 6-phosphate => D-Glucosamine 6-phosphate. L-Glutamine + D-Fructose 6-phosphate <=> L-Glutamate + D-Glucosamine 6-phosphate (R00768, EC 2.6.1.16). Catalysed by glutamine---fructose-6-phosphate transaminase (isomerizing): Bcell_0173.
2. D-Glucosamine 6-phosphate <=> alpha-D-Glucosamine 1-phosphate. alpha-D-Glucosamine 1-phosphate <=> D-Glucosamine 6-phosphate (R02060, EC 5.4.2.10). Catalysed by phosphoglucosamine mutase: Bcell_0172.
3. alpha-D-Glucosamine 1-phosphate => N-Acetyl-alpha-D-glucosamine 1-phosphate. Acetyl-CoA + alpha-D-Glucosamine 1-phosphate <=> CoA + N-Acetyl-alpha-D-glucosamine 1-phosphate (R05332, EC 2.3.1.157). Catalysed by bifunctional UDP-N-acetylglucosamine pyrophosphorylase / glucosamine-1-phosphate N-acetyltransferase: Bcell_0049.
4. N-Acetyl-alpha-D-glucosamine 1-phosphate => UDP-N-acetyl-alpha-D-glucosamine. UTP + N-Acetyl-alpha-D-glucosamine 1-phosphate <=> Diphosphate + UDP-N-acetyl-alpha-D-glucosamine (R00416, EC 2.7.7.23). Catalysed by bifunctional UDP-N-acetylglucosamine pyrophosphorylase / glucosamine-1-phosphate N-acetyltransferase: Bcell_0049.
5. UDP-N-acetyl-alpha-D-glucosamine => UDP-N-acetyl-3-(1-carboxyvinyl)-D-glucosamine. Phosphoenolpyruvate + UDP-N-acetyl-alpha-D-glucosamine <=> UDP-N-acetyl-3-(1-carboxyvinyl)-D-glucosamine + Orthophosphate (R00660, EC 2.5.1.7). Catalysed by UDP-N-acetylglucosamine 1-carboxyvinyltransferase: Bcell_4052, Bcell_4102.
6. UDP-N-acetyl-3-(1-carboxyvinyl)-D-glucosamine => UDP-N-acetylmuramate. UDP-N-acetylmuramate + NAD+ <=> UDP-N-acetyl-3-(1-carboxyvinyl)-D-glucosamine + NADH + H+ (R03191, EC 1.3.1.98). Catalysed by UDP-N-acetylmuramate dehydrogenase: Bcell_2591. Alternatively: UDP-N-acetylmuramate + NADP+ <=> UDP-N-acetyl-3-(1-carboxyvinyl)-D-glucosamine + NADPH + H+ (R03192, EC 1.3.1.98). Catalysed by UDP-N-acetylmuramate dehydrogenase: Bcell_2591.

[UDP-Glc biosynthesis, Glc => UDP-Glc (module M00549, complete in this genome)]
1. alpha-D-Glucose => alpha-D-Glucose 6-phosphate. ATP + alpha-D-Glucose <=> ADP + alpha-D-Glucose 6-phosphate (R01786, EC 2.7.1.2). Catalysed by glucokinase: Bcell_1665, Bcell_0286.
2. alpha-D-Glucose 6-phosphate <=> D-Glucose 1-phosphate. D-Glucose 1-phosphate <=> alpha-D-Glucose 6-phosphate (R00959, EC 5.4.2.2). Catalysed by phosphoglucomutase: Bcell_3661.
3. D-Glucose 1-phosphate <=> UDP-glucose. UTP + D-Glucose 1-phosphate <=> Diphosphate + UDP-glucose (R00289, EC 2.7.7.9). Catalysed by UTP--glucose-1-phosphate uridylyltransferase: Bcell_3640.

[UDP-Gal biosynthesis, Gal => UDP-Gal (module M00554, complete in this genome)]
1. alpha-D-Galactose => alpha-D-Galactose 1-phosphate. ATP + alpha-D-Galactose <=> ADP + alpha-D-Galactose 1-phosphate (R01092, EC 2.7.1.6). Catalysed by galactokinase: Bcell_1043.
2. alpha-D-Galactose 1-phosphate <=> UDP-alpha-D-galactose. UDP-glucose + alpha-D-Galactose 1-phosphate <=> D-Glucose 1-phosphate + UDP-alpha-D-galactose (R00955, EC 2.7.7.12). Catalysed by UDPglucose--hexose-1-phosphate uridylyltransferase: Bcell_1045.

[Further reactions]
  UDP-glucose => UDP-glucuronate. UDP-glucose + H2O + 2 NAD+ <=> UDP-glucuronate + 2 NADH + 2 H+ (R00286, EC 1.1.1.22). Catalysed by UDPglucose 6-dehydrogenase: Bcell_3719.
  D-Fructose 6-phosphate <=> D-Mannose 6-phosphate. D-Mannose 6-phosphate <=> D-Fructose 6-phosphate (R00772, EC 5.3.1.8). Catalysed by mannose-6-phosphate isomerase: Bcell_3596.
  UDP-glucose <=> UDP-alpha-D-galactose (R00291, EC 5.1.3.2). Catalysed by UDP-glucose 4-epimerase: Bcell_1044, Bcell_3690, Bcell_3604.
  D-Glucosamine 6-phosphate => D-Fructose 6-phosphate. D-Glucosamine 6-phosphate + H2O <=> D-Fructose 6-phosphate + Ammonia (R00765, EC 3.5.99.6). Catalysed by glucosamine-6-phosphate deaminase: Bcell_3696.
  UDP-N-acetyl-alpha-D-glucosamine <=> UDP-N-acetyl-D-mannosamine (R00420, EC 5.1.3.14). Catalysed by UDP-N-acetylglucosamine 2-epimerase (non-hydrolysing): Bcell_3905.
  Chitin => N-Acetyl-D-glucosamine. Chitin + H2O <=> N-Acetyl-D-glucosamine + Chitin (R01206, EC 3.2.1.14). Catalysed by chitinase: Bcell_0481.
  N-Acetyl-D-glucosamine 6-phosphate => D-Glucosamine 6-phosphate. N-Acetyl-D-glucosamine 6-phosphate + H2O <=> D-Glucosamine 6-phosphate + Acetate (R02059, EC 3.5.1.25). Catalysed by N-acetylglucosamine-6-phosphate deacetylase: Bcell_3697.
  N-Acetyl-D-glucosamine => N-Acetyl-D-glucosamine 6-phosphate. Protein N(pi)-phospho-L-histidine + N-Acetyl-D-glucosamine <=> Protein histidine + N-Acetyl-D-glucosamine 6-phosphate (R05199, EC 2.7.1.193). Catalysed by sugar PTS system EIIA component: Bcell_1775.
  Chitin => Chitobiose. Chitin + H2O <=> Chitobiose + Chitin (R02334, EC 3.2.1.14). Catalysed by chitinase: Bcell_0481.
  Chitobiose => N-Acetyl-D-glucosamine. Chitobiose + H2O <=> 2 N-Acetyl-D-glucosamine (R00022, EC 3.2.1.52). Catalysed by beta-N-acetylhexosaminidase: Bcell_3708, Bcell_3759; hexosaminidase: Bcell_3703.
  N-Acetylmuramate => N-Acetylmuramic acid 6-phosphate. N-Acetylmuramate + Protein N(pi)-phospho-L-histidine <=> N-Acetylmuramic acid 6-phosphate + Protein histidine (R08559, EC 2.7.1.192). Catalysed by sugar PTS system EIIA component: Bcell_1775.
  alpha-D-Glucose 6-phosphate <=> beta-D-Fructose 6-phosphate (R02740, EC 5.3.1.9). Catalysed by glucose-6-phosphate isomerase: Bcell_3376.
  alpha-D-Glucose 6-phosphate <=> D-Fructose 6-phosphate (R13199, EC 5.3.1.9). Catalysed by glucose-6-phosphate isomerase: Bcell_3376.
  1,4-beta-D-Xylan => D-Xylose. D-Xylose + 1,4-beta-D-Xylan <=> 1,4-beta-D-Xylan + H2O (R01433, EC 3.2.1.37). Catalysed by xylan 1,4-beta-xylosidase: Bcell_0554, Bcell_0538.
  Arabinan => L-Arabinose. Arabinan + H2O <=> Arabinan + L-Arabinose (R01762, EC 3.2.1.55). Catalysed by alpha-L-arabinofuranosidase: Bcell_0621.
  D-Fructose => D-Fructose 6-phosphate. ATP + D-Fructose <=> ADP + D-Fructose 6-phosphate (R00760, EC 2.7.1.4). Catalysed by fructokinase: Bcell_1755.
  D-Glucose => alpha-D-Glucose 6-phosphate. Protein N(pi)-phospho-L-histidine + D-Glucose <=> Protein histidine + alpha-D-Glucose 6-phosphate (R02738, EC 2.7.1.199). Catalysed by sugar PTS system EIIA component: Bcell_1775; glucose PTS system EIICBA or EIICB component: Bcell_3590.

[Other genes on the map]
  Bcell_3617: polysaccharide biosynthesis protein CapD [K15894; EC 4.2.1.115]
  Bcell_3606: pseudaminic acid biosynthesis-associated protein PseG [K15897; EC 3.6.1.57]

[Modules complete in this genome]
  UDP-Glc biosynthesis, Glc => UDP-Glc (M00549)
  UDP-Gal biosynthesis, Gal => UDP-Gal (M00554)
  UDP-GlcNAc biosynthesis, prokaryotes, Fru-6P => UDP-GlcNAc (M00909)
  UDP-MurNAc biosynthesis, Fru-6P => UDP-MurNAc (M00995)
